MapMan bin: RNA processing > pre-mRNA splicing > spliceosome-associated non-snRNP factor activities > splicing factor (RSZ32/33)
Species: Triticum dicoccoides
Database: MapMan bin assignment (PLAZA 5.0)
Identifier: 16.2.6.5
Parent bin: RNA processing > pre-mRNA splicing > spliceosome-associated non-snRNP factor activities

Genes assigned to this bin (5):
LOC119271759, LOC119361723, LOC119275303, LOC119303618, LOC119267417
